Organism: Vaccinium macrocarpon
Source: MapMan bin assignment (PLAZA 5.0)

Subunit alpha (2):
vmacro02331, vmacro06450

Subunit beta (2):
vmacro10388, vmacro10389

MapMan bin: Protein homeostasis > protein quality control > ribosome-associated chaperone activities > NAC chaperone heterodimer
Identifier: 19.1.2.1
Parent bin: Protein homeostasis > protein quality control > ribosome-associated chaperone activities
Child terms with annotated genes: Protein homeostasis > protein quality control > ribosome-associated chaperone activities > NAC chaperone heterodimer > subunit alpha (2); Protein homeostasis > protein quality control > ribosome-associated chaperone activities > NAC chaperone heterodimer > subunit beta (2)
